Organism: Roseovarius bejariae. Proteins placed by automatic annotation (unreviewed entries).

Sub-pathway: 3-deoxy-D-manno-octulosonate from D-ribulose 5-phosphate
Step 2 of 3: 3-deoxy-8-phosphooctulonate synthase (EC 2.5.1.55). Genes: kdsA (FDP25_08770, A0A844CU16)
  D-arabinose 5-phosphate + phosphoenolpyruvate + H2O = 3-deoxy-alpha-D-manno-2-octulosonate-8-phosphate + phosphate [RHEA:14053]

Pathway: 3-deoxy-D-manno-octulosonate biosynthesis (carbohydrate biosynthesis) in Roseovarius bejariae.
